One subsystem of EMBL GEMs Tuberibacillus calidus DSM 17572, a genome-scale metabolic model of Tuberibacillus calidus DSM 17572: 12 reactions and 1 gene.
The model file names no subsystems; reactions are grouped by the subsystem or pathway that their identifiers have in BiGG, VMH, KEGG or MetaCyc, so a group may be only a fragment of its pathway.

- Cadmium [periplasm] => Cadmium [cytosol]. Cadmium (+2) transport in via permease (no H+), no gene assigned.
- ATP [cytosol] + H2O [cytosol] + Fe-enterobactin [periplasm] => ADP [cytosol] + Fe-enterobactin [cytosol] + H+ [cytosol] + Phosphate [cytosol]. Fe-enterobactin transport via ABC system (periplasm) (EC 3.6.3.34), no gene assigned.
- 2 Fe-enterobactin + Reduced FMN => 2 Enterochelin + 2 Fe2+ + FMN + 2 H+ in the cytosol. Fe-enterobactin reduction (Fe(III)-unloading), no gene assigned.
- Enterochelin [periplasm] + H+ [periplasm] => H+ [cytosol] + Enterochelin [extracellular space]. Enterochelin transport (secretion periplasm), no gene assigned.
- ATP [cytosol] + H2O [cytosol] + Magnesium [periplasm] => ADP [cytosol] + H+ [cytosol] + Magnesium [cytosol] + Phosphate [cytosol]. Magnesium (Mg+2) ABC transporter (ubtake, periplasm) (EC 3.6.3.2), encoded by WP_027726400.1.
- Ammonium [periplasm] <=> Ammonium [cytosol]. Ammonia reversible transport (periplasm), spontaneous (no gene).
- H+ [periplasm] + Nitrite [periplasm] <=> H+ [cytosol] + Nitrite [cytosol]. Nitrite transport in via proton symport, reversible (periplasm), no gene assigned.
- Nitric oxide [periplasm] <=> Nitric oxide [cytosol]. NO transport (diffusion), spontaneous (no gene).
- ATP [cytosol] + H2O [cytosol] + Phosphate [periplasm] => ADP [cytosol] + H+ [cytosol] + 2 Phosphate [cytosol]. Phosphate transport via ABC system (uptake, periplasm) (EC 3.6.3.27), no gene assigned.
- ATP [cytosol] + H2O [cytosol] + Salmochelin-S4-Fe-III [periplasm] => ADP [cytosol] + H+ [cytosol] + Phosphate [cytosol] + Salmochelin-S4-Fe-III [cytosol]. Salmochelin S4 Fe III transport via ABC system periplasm, no gene assigned.
- Reduced FMN + 2 Salmochelin-S4-Fe-III => 2 Fe2+ + FMN + 2 H+ + 2 Salmochelin-S4 in the cytosol. Salmochelin S4 Fe III reduction Fe III unloading, no gene assigned.
- H+ [periplasm] + Salmochelin-S4 [periplasm] => H+ [cytosol] + Salmochelin-S4 [extracellular space]. Salmochelin S4 transport secretion periplasm, no gene assigned.

Subsystem: Inorganic Ion Transport and Metabolism